A KEGG organism pathway
Organism: Marinitoga aeolica (Prokaryotes > Bacteria > Thermotogota > Marinitoga)
Genes are placed on KEGG's reference pathway by orthology. The organism may not use every step.
Only part of this genome's gene assignments is listed here.

Interactions and regulation (reference wiring, genes placed by orthology):
- Key: -> activation, -| inhibition, => induced expression, =| repressed expression, --- binding, -+- dissociation, ..> indirect effect, -/- lost interaction, ... state change.
- Cobamide coenzyme --- meaB

Genes:
- meaB (JRV97_02525): GTPase [K07588; EC 3.6.5.-]

Name of this pathway: Cobalamin transport and metabolism - Marinitoga aeolica
KEGG pathway maeo04980
Class: Organismal Systems > Digestive system
